Cell cycle organisation > organelle division > plastid division > peptidoglycan system > UDP-N-acetylmuramic acid formation > enzyme MurB
Vanilla planifolia, MapMan bin assignment (PLAZA 5.0)

Identifier: 13.6.1.8.1.2
Parent bin: Cell cycle organisation > organelle division > plastid division > peptidoglycan system > UDP-N-acetylmuramic acid formation

Genes assigned to this bin (1):
- HPP92_024422
